UDP-alpha-D-glucuronate biosynthesis in Yersinia pestis

Class: Nucleotide-sugar biosynthesis. Proteins placed by automatic annotation (unreviewed entries).

Sub-pathway: UDP-alpha-D-glucuronate from UDP-alpha-D-glucose
Step 1 of 1: UDP-glucose 6-dehydrogenase (EC 1.1.1.22). Genes: ugd (YP_1973, Q8D0G7), YPO2174 (A0A3N4BF92)
  UDP-alpha-D-glucose + 2 NAD(+) + H2O = UDP-alpha-D-glucuronate + 2 NADH + 3 H(+) [RHEA:23596]
